Lipoprotein biosynthesis (N-acyl transfer) in Noviherbaspirillum autotrophicum

Class: Protein modification. Proteins placed by automatic annotation (unreviewed entries).

Member: apolipoprotein N-acyltransferase (EC 2.3.1.269). Genes: lnt (TSA66_05735, A0A0C1YIY7)
  N-terminal S-1,2-diacyl-sn-glyceryl-L-cysteinyl-[lipoprotein] + a glycerophospholipid = N-acyl-S-1,2-diacyl-sn-glyceryl-L-cysteinyl-[lipoprotein] + a 2-acyl-sn-glycero-3-phospholipid + H(+) [RHEA:48228]
